A KEGG organism pathway
Organism: Leuconostoc mesenteroides subsp. mesenteroides ATCC 8293 (Prokaryotes > Bacteria > Bacilli > Leuconostoc)
Genes are placed on KEGG's reference pathway by orthology. The organism may not use every step.

Reaction sequence 1:
1) beta-D-Glucose 6-phosphate => D-Glucono-1,5-lactone 6-phosphate. beta-D-Glucose 6-phosphate + NADP+ <=> D-Glucono-1,5-lactone 6-phosphate + NADPH + H+ (R02736, EC 1.1.1.363, 1.1.1.49). Catalysed by glucose-6-phosphate 1-dehydrogenase: LEUM_2016. Alternatively: beta-D-Glucose 6-phosphate + NAD+ <=> D-Glucono-1,5-lactone 6-phosphate + NADH + H+ (R10907, EC 1.1.1.363). Catalysed by glucose-6-phosphate 1-dehydrogenase: LEUM_2016.
2) D-Glucono-1,5-lactone 6-phosphate => 6-Phospho-D-gluconate. D-Glucono-1,5-lactone 6-phosphate + H2O <=> 6-Phospho-D-gluconate (R02035, EC 3.1.1.31). Catalysed by 6-phosphogluconolactonase: LEUM_0656.
3) 6-Phospho-D-gluconate => D-Ribulose 5-phosphate. 6-Phospho-D-gluconate + NADP+ <=> D-Ribulose 5-phosphate + CO2 + NADPH + H+ (R01528, EC 1.1.1.44). Catalysed by 6-phosphogluconate dehydrogenase: LEUM_0551, LEUM_0924. Alternatively: 6-Phospho-D-gluconate + NAD+ <=> D-Ribulose 5-phosphate + CO2 + NADH + H+ (R10221, EC 1.1.1.343). Catalysed by 6-phosphogluconate dehydrogenase: LEUM_0551, LEUM_0924.

Reaction sequence 2 (genes listed for only part of it):
1) beta-D-Glucose 6-phosphate => D-Glucono-1,5-lactone 6-phosphate. Reaction R02736 (LEUM_2016), as in step 1 of reaction sequence 1. Alternatively: Reaction R10907 (LEUM_2016), as in step 1 of reaction sequence 1.
2) D-Glucono-1,5-lactone 6-phosphate => 6-Phospho-D-gluconate. Reaction R02035 (LEUM_0656), as in step 2 of reaction sequence 1.
3) 6-Phospho-D-gluconate => D-Ribulose 5-phosphate. Reaction R01528 (LEUM_0551, LEUM_0924), as in step 3 of reaction sequence 1. Alternatively: Reaction R10221 (LEUM_0551, LEUM_0924), as in step 3 of reaction sequence 1.
4) D-Ribulose 5-phosphate <=> D-Xylulose 5-phosphate (R01529, EC 5.1.3.1). Catalysed by ribulose-phosphate 3-epimerase: LEUM_1509.
5) From the product of step 3: D-Ribulose 5-phosphate <=> D-Ribose 5-phosphate. D-Ribose 5-phosphate <=> D-Ribulose 5-phosphate (R01056, EC 5.3.1.6). Catalysed by ribose 5-phosphate isomerase A: LEUM_0630, LEUM_0793, LEUM_0154.
6) D-Ribose 5-phosphate + D-Xylulose 5-phosphate <=> Sedoheptulose 7-phosphate + D-Glyceraldehyde 3-phosphate. Sedoheptulose 7-phosphate + D-Glyceraldehyde 3-phosphate <=> D-Ribose 5-phosphate + D-Xylulose 5-phosphate (R01641, EC 2.2.1.1). Catalysed by transketolase: LEUM_1169.
7) Sedoheptulose 7-phosphate + D-Glyceraldehyde 3-phosphate <=> D-Erythrose 4-phosphate + D-Fructose 6-phosphate. Reaction R08575. No gene is listed for this step.
8) D-Erythrose 4-phosphate + D-Xylulose 5-phosphate <=> D-Fructose 6-phosphate + D-Glyceraldehyde 3-phosphate. D-Fructose 6-phosphate + D-Glyceraldehyde 3-phosphate <=> D-Erythrose 4-phosphate + D-Xylulose 5-phosphate (R01067, EC 2.2.1.1). Catalysed by transketolase: LEUM_1169.
9) D-Fructose 6-phosphate <=> alpha-D-Glucose 6-phosphate. alpha-D-Glucose 6-phosphate <=> D-Fructose 6-phosphate (R13199, EC 5.3.1.9). Catalysed by glucose-6-phosphate isomerase: LEUM_0355.
10) alpha-D-Glucose 6-phosphate <=> beta-D-Glucose 6-phosphate (R02739, EC 5.3.1.9). Catalysed by glucose-6-phosphate isomerase: LEUM_0355.

Further reactions:
- D-Ribose 5-phosphate <=> 5-Phospho-alpha-D-ribose 1-diphosphate. ATP + D-Ribose 5-phosphate <=> AMP + 5-Phospho-alpha-D-ribose 1-diphosphate (R01049, EC 2.7.6.1). Catalysed by ribose-phosphate pyrophosphokinase: LEUM_1951, LEUM_0697.
- 2-Dehydro-3-deoxy-D-gluconate => 2-Dehydro-3-deoxy-6-phospho-D-gluconate. ATP + 2-Dehydro-3-deoxy-D-gluconate <=> ADP + 2-Dehydro-3-deoxy-6-phospho-D-gluconate (R01541, EC 2.7.1.45). Catalysed by 2-dehydro-3-deoxygluconokinase: LEUM_0502.
- D-Xylulose 5-phosphate => D-Glyceraldehyde 3-phosphate. D-Xylulose 5-phosphate + Orthophosphate <=> Acetyl phosphate + D-Glyceraldehyde 3-phosphate + H2O (R01621, EC 4.1.2.9). Catalysed by xylulose-5-phosphate/fructose-6-phosphate phosphoketolase: LEUM_1456, LEUM_1961.
- alpha-D-Glucose 6-phosphate <=> beta-D-Fructose 6-phosphate (R02740, EC 5.3.1.9). Catalysed by glucose-6-phosphate isomerase: LEUM_0355.
- D-Gluconic acid => 6-Phospho-D-gluconate. ATP + D-Gluconic acid <=> ADP + 6-Phospho-D-gluconate (R01737, EC 2.7.1.12). Catalysed by gluconokinase: LEUM_0552.
- D-Ribose <=> D-Ribose 5-phosphate. ATP + D-Ribose <=> ADP + D-Ribose 5-phosphate (R01051, EC 2.7.1.15). Catalysed by ribokinase: LEUM_0794, LEUM_0691.
- alpha-D-Ribose 1-phosphate <=> D-Ribose 5-phosphate (R01057, EC 5.4.2.2). Catalysed by phosphoglucomutase: LEUM_0606.
- Deoxyribose <=> 2-Deoxy-D-ribose 5-phosphate. 2-Deoxy-D-ribose 5-phosphate + ADP <=> Deoxyribose + ATP (R02750, EC 2.7.1.15). Catalysed by ribokinase: LEUM_0794, LEUM_0691.

Compounds on the reference map, across all species:
Pyruvate; D-Glucose; D-Fructose 6-phosphate; D-Ribose 5-phosphate; D-Glyceraldehyde 3-phosphate; 5-Phospho-alpha-D-ribose 1-diphosphate; D-Ribose; 3-Phospho-D-glycerate; D-Glucono-1,5-lactone; D-Ribulose 5-phosphate; 2-Dehydro-3-deoxy-D-gluconate; beta-D-Glucose; D-Xylulose 5-phosphate; D-Gluconic acid; D-Glycerate; D-Erythrose 4-phosphate; 6-Phospho-D-gluconate; D-Fructose 1,6-bisphosphate; D-Glyceraldehyde; alpha-D-Ribose 1-phosphate; 2-Phospho-D-glycerate; alpha-D-Glucose 6-phosphate; 2-Deoxy-D-ribose 1-phosphate; 2-Deoxy-D-ribose 5-phosphate; D-Ribose 1,5-bisphosphate; beta-D-Glucose 6-phosphate; D-Ribulose 1,5-bisphosphate; 6-Phospho-2-dehydro-D-gluconate; D-Glucono-1,5-lactone 6-phosphate; Deoxyribose; Sedoheptulose; 2-Amino-2-deoxy-D-gluconate; 2-Dehydro-3-deoxy-6-phospho-D-gluconate; Sedoheptulose 7-phosphate; D-arabino-Hex-3-ulose 6-phosphate; 2-Keto-D-gluconic acid; D-Glucosaminate-6-phosphate

The pathway described above: Pentose phosphate pathway - Leuconostoc mesenteroides subsp. mesenteroides ATCC 8293
KEGG pathway lme00030
Class: Metabolism > Carbohydrate metabolism

The pentose phosphate pathway is a process of glucose turnover that produces NADPH as reducing equivalents and pentoses as essential parts of nucleotides. There are two different phases in the pathway. One is irreversible oxidative phase in which glucose-6P is converted to ribulose-5P by oxidative decarboxylation, and NADPH is generated. The other is reversible non-oxidative phase in which phosphorylated sugars are interconverted to generate xylulose-5P, ribulose-5P, and ribose-5P. Phosphoribosyl pyrophosphate (PRPP) formed from ribose-5P is an activated compound used in the biosynthesis of histidine and purine/pyrimidine nucleotides. This pathway map also shows the Entner-Doudoroff pathway where 6-P-gluconate is dehydrated and then cleaved into pyruvate and glyceraldehyde-3P.

Modules complete in this genome:
- PRPP biosynthesis, ribose-5P => PRPP (M00005)
- Pentose phosphate pathway, oxidative phase, glucose-6P => ribulose-5P (M00006)

Related pathways:
- Glycolysis / Gluconeogenesis; Pentose and glucuronate interconversions; Galactose metabolism; Purine metabolism; Pyrimidine metabolism; Histidine metabolism; Glyoxylate and dicarboxylate metabolism; Vitamin B6 metabolism
